Organism: Lotus japonicus
Source: MapMan bin assignment (MapMan store resource 543)

Genes assigned to this bin (2):
- lotjagi2g1v0280600
- lotjagi5g1v0267600

MapMan bin: Nutrient uptake > nitrogen assimilation > nitrate uptake system > transcriptional repressor (NIGT)
Identifier: 25.1.2.3
Parent bin: Nutrient uptake > nitrogen assimilation > nitrate uptake system
